L-tryptophan biosynthesis in Marivivens niveibacter

Class: Amino-acid biosynthesis. Proteins placed by automatic annotation (unreviewed entries).

Sub-pathway: L-tryptophan from chorismate
Step 1 of 5: anthranilate synthase (EC 4.1.3.27). Genes: trpE (BVC71_11690, A0A251WW75)
  chorismate + L-glutamine = anthranilate + pyruvate + L-glutamate + H(+) [RHEA:21732]
Step 2 of 5: anthranilate phosphoribosyltransferase (EC 2.4.2.18). Genes: trpD (BVC71_11705, A0A251WVU8)
  N-(5-phospho-beta-D-ribosyl)anthranilate + diphosphate = 5-phospho-alpha-D-ribose 1-diphosphate + anthranilate [RHEA:11768]
Step 3 of 5: phosphoribosylanthranilate isomerase (EC 5.3.1.24). Genes: trpF (BVC71_00285, A0A251X082)
  N-(5-phospho-beta-D-ribosyl)anthranilate = 1-(2-carboxyphenylamino)-1-deoxy-D-ribulose 5-phosphate [RHEA:21540]
Step 4 of 5: indole-3-glycerol-phosphate synthase (EC 4.1.1.48). Genes: trpC (BVC71_11710, A0A251WVT9)
  1-(2-carboxyphenylamino)-1-deoxy-D-ribulose 5-phosphate + H(+) = (1S,2R)-1-C-(indol-3-yl)glycerol 3-phosphate + CO2 + H2O [RHEA:23476]
Step 5 of 5: tryptophan synthase (EC 4.2.1.20). Genes: trpB (BVC71_00290, A0A251WZX7), trpA (BVC71_00560, A0A251X085)
  (1S,2R)-1-C-(indol-3-yl)glycerol 3-phosphate + L-serine = D-glyceraldehyde 3-phosphate + L-tryptophan + H2O [RHEA:10532]
